Protoheme biosynthesis in Parasulfuritortus cantonensis

Class: Porphyrin-containing compound metabolism. Proteins placed by automatic annotation (unreviewed entries).

Sub-pathway: protoheme from protoporphyrin-IX
Step 1 of 1: protoporphyrin ferrochelatase (EC 4.98.1.1); coproporphyrin ferrochelatase (EC 4.99.1.9). Genes: hemH (EZJ19_08215, A0A4R1BDD9)
  heme b + 2 H(+) = protoporphyrin IX + Fe(2+) [RHEA:22584]
  Fe-coproporphyrin III + 2 H(+) = coproporphyrin III + Fe(2+) [RHEA:49572]
